Organism: Carnobacterium viridans. Proteins placed by automatic annotation (unreviewed entries).

Sub-pathway: 5-phospho-alpha-D-ribose 1-diphosphate from D-ribose 5-phosphate (route I)
Step 1 of 1: ribose-phosphate diphosphokinase (EC 2.7.6.1). Genes: prs (SAMN04487752_2006, A0A1H1ACB7)
  D-ribose 5-phosphate + ATP = 5-phospho-alpha-D-ribose 1-diphosphate + AMP + H(+) [RHEA:15609]

Not placed at a step:
Member: phosphopentomutase (EC 5.4.2.7). Genes: deoB (SAMN04487752_0485, A0A1H0XUA2)
  2-deoxy-alpha-D-ribose 1-phosphate = 2-deoxy-D-ribose 5-phosphate [RHEA:27658]
  alpha-D-ribose 1-phosphate = D-ribose 5-phosphate [RHEA:18793]

Pathway: 5-phospho-alpha-D-ribose 1-diphosphate biosynthesis (metabolic intermediate biosynthesis) in Carnobacterium viridans.
